Organism: Chinchilla lanigera. Proteins placed by automatic annotation (unreviewed entries).

Member: leukotriene-A4 hydrolase (EC 3.3.2.6). Genes: LTA4H (A0A8C2VLA7)
  leukotriene A4 + H2O = leukotriene B4 [RHEA:22324]

Pathway: leukotriene B4 biosynthesis (lipid metabolism) in Chinchilla lanigera.
